Tricarboxylic acid cycle in Halobellus clavatus

Class: Carbohydrate metabolism. Proteins placed by automatic annotation (unreviewed entries).

Sub-pathway: (S)-malate from fumarate
Step 1 of 1: fumarate hydratase (EC 4.2.1.2). Genes: fumC (SAMN04487946_106201, A0A1H3H780)
  (S)-malate = fumarate + H2O [RHEA:12460]

Sub-pathway: isocitrate from oxaloacetate
Step 1 of 2: citrate synthase (unknown stereospecificity) (EC 2.3.3.16); citrate (Si)-synthase (EC 2.3.3.1). Genes: SAMN04487946_101376 (A0A1H3D5K3)
  oxaloacetate + acetyl-CoA + H2O = citrate + CoA + H(+) [RHEA:16845]

Sub-pathway: succinate from succinyl-CoA (ligase route)
Step 1 of 1: succinate--CoA ligase (ADP-forming) (EC 6.2.1.5); succinate--CoA ligase (GDP-forming) (EC 6.2.1.4). Genes: sucD (SAMN04487946_11515, A0A1H3JR98), sucC (SAMN04487946_11516, A0A1H3JRD7)
  succinate + ATP + CoA = succinyl-CoA + ADP + phosphate [RHEA:17661]
  GTP + succinate + CoA = succinyl-CoA + GDP + phosphate [RHEA:22120]
